Organism: Brassica napus
Source: MapMan bin assignment (PLAZA 5.0)

Genes assigned to this bin (5):
A06p16480, A07p15700, A07p15800, C05p19010, C07p23040

MapMan bin: RNA processing > RNA modification > pseudouridylation > tRNA pseudouridine synthase (Pus10)
Identifier: 16.5.3.5
Parent bin: RNA processing > RNA modification > pseudouridylation
